Organism: Acidothermaceae bacterium B102, genome GCA_033097465.1 (Actinomycetota); 11 of 14 orthologous groups of one pathway present.

- GlnS, Glutamyl-tRNA synthetase (COG0008; EC 6.1.1.17): acdb102_49010 (BEP16590.1, 486 aa)
  tRNA(Glu) + L-glutamate + ATP = L-glutamyl-tRNA(Glu) + AMP + diphosphate
- HemA, Glutamyl-tRNA reductase (COG0373; EC 1.2.1.70): acdb102_09260 (BEP12615.1, 439 aa)
  (S)-4-amino-5-oxopentanoate + tRNA(Glu) + NADP(+) = L-glutamyl-tRNA(Glu) + NADPH + H(+)
- HemL, Glutamate-1-semialdehyde aminotransferase (COG0001; EC 5.4.3.8): acdb102_02580 (BEP11947.1, 452 aa), acdb102_09200 (BEP12609.1, 439 aa), acdb102_13010 (BEP12990.1, 451 aa)
  (S)-4-amino-5-oxopentanoate = 5-aminolevulinate
- HemB, Delta-aminolevulinic acid dehydratase (porphobilinogen synthase) (COG0113; EC 4.2.1.24): acdb102_09230 (BEP12612.1, 328 aa)
  2 5-aminolevulinate = porphobilinogen + 2 H2O + H(+)
- HemC, Porphobilinogen deaminase (COG0181; EC 2.5.1.61): acdb102_09250 (BEP12614.1, 308 aa)
  4 porphobilinogen + H2O = hydroxymethylbilane + 4 NH4(+)
- HemD, Uroporphyrinogen-III synthase (COG1587; EC 4.2.1.75): acdb102_09240 (BEP12613.1, 567 aa), acdb102_16960 (BEP13385.1, 392 aa)
  hydroxymethylbilane = uroporphyrinogen III + H2O
- HemE, Uroporphyrinogen-III decarboxylase (COG0407; EC 4.1.1.37): acdb102_45400 (BEP16229.1, 354 aa)
  uroporphyrinogen III + 4 H(+) = coproporphyrinogen III + 4 CO2
- HemN, Coproporphyrinogen III oxidase, SAM-dependent (COG0635; EC 1.3.98.3): acdb102_34800 (BEP15169.1, 404 aa)
  coproporphyrinogen III + 2 S-adenosyl-L-methionine = protoporphyrinogen IX + 2 5'-deoxyadenosine + 2 L-methionine + 2 CO2
- HemY, Protoporphyrinogen IX oxidase (COG1232; EC 1.3.3.4): acdb102_45340 (BEP16223.1, 457 aa)
  protoporphyrinogen IX + 3 O2 = protoporphyrin IX + 3 H2O2
- HemH, Protoheme ferro-lyase (ferrochelatase) (COG0276; EC 4.99.1.1): acdb102_37220 (BEP15411.1, 347 aa)
- CysG2, Siroheme synthase (precorrin-2 oxidase/ferrochelatase domain) (COG1648; EC 1.3.1.76): acdb102_40260 (BEP15715.1, 423 aa)
  precorrin-2 + NAD(+) = sirohydrochlorin + NADH + 2 H(+)
Not found in this genome: HemF (COG0408), FldA (COG0716), HemJ (COG1981)

Pathway or system: Heme biosynthesis.
